Organism: Aphis glycines. Proteins placed by automatic annotation (unreviewed entries).

Member: alpha-1,3-mannosyl-glycoprotein 2-beta-N-acetylglucosaminyltransferase (EC 2.4.1.101). Genes: AGLY_013322 (A0A6G0T600)
  N(4)-(alpha-D-Man-(1->3)-[alpha-D-Man-(1->3)-[alpha-D-Man-(1->6)]-alpha-D-Man-(1->6)]-beta-D-Man-(1->4)-beta-D-GlcNAc-(1->4)-beta-D-GlcNAc)-L-asparaginyl-[protein] (N-glucan mannose isomer 5A1,2) + UDP-N-acetyl-alpha-D-glucosamine = N(4)-{beta-D-GlcNAc-(1->2)-alpha-D-Man-(1->3)-[alpha-D-Man-(1->3)-[alpha-D-Man-(1->6)]-alpha-D-Man-(1->6)]-beta-D-Man-(1->4)-beta-D-GlcNAc-(1->4)-beta-D-GlcNAc}-L-asparaginyl-[protein] + UDP + H(+) [RHEA:11456]
Member: alpha-1,6-mannosyl-glycoprotein 2-beta-N-acetylglucosaminyltransferase (EC 2.4.1.143). Genes: AGLY_007881 (A0A6G0TQK2)
  an N(4)-{beta-D-GlcNAc-(1->2)-alpha-D-Man-(1->3)-[alpha-D-Man-(1->6)]-beta-D-Man-(1->4)-beta-D-GlcNAc-(1->4)-beta-D-GlcNAc}-L-asparaginyl-[protein] + UDP-N-acetyl-alpha-D-glucosamine = N(4)-{beta-D-GlcNAc-(1->2)-alpha-D-Man-(1->3)-[beta-D-GlcNAc-(1->2)-alpha-D-Man-(1->6)]-beta-D-Man-(1->4)-beta-D-GlcNAc-(1->4)-beta-D-GlcNAc}-L-asparaginyl-[protein] + UDP + H(+) [RHEA:12941]
Member: glycoprotein 6-alpha-L-fucosyltransferase (EC 2.4.1.68). Genes: AGLY_013065 (A0A6G0T7M9)
  N(4)-{beta-D-GlcNAc-(1->2)-alpha-D-Man-(1->3)-[beta-D-GlcNAc-(1->2)-alpha-D-Man-(1->6)]-beta-D-Man-(1->4)-beta-D-GlcNAc-(1->4)-beta-D-GlcNAc}-L-asparaginyl-[protein] + GDP-beta-L-fucose = an N(4)-{beta-D-GlcNAc-(1->2)-alpha-D-Man-(1->3)-[beta-D-GlcNAc-(1->2)-alpha-D-Man-(1->6)]-beta-D-Man-(1->4)-beta-D-GlcNAc-(1->4)-[alpha-L-Fuc-(1->6)]-beta-D-GlcNAc}-L-asparaginyl-[protein] + GDP + H(+) [RHEA:12985]
Member: UDP-N-acetylglucosamine--dolichyl-phosphate N-acetylglucosaminephosphotransferase (EC 2.7.8.15). Genes: AGLY_007140 (A0A6G0TPA5)
  a di-trans,poly-cis-dolichyl phosphate + UDP-N-acetyl-alpha-D-glucosamine = an N-acetyl-alpha-D-glucosaminyl-diphospho-di-trans,poly-cis-dolichol + UMP [RHEA:13289]
Member: dolichyldiphosphatase (EC 3.6.1.43). Genes: AGLY_011937 (A0A6G0TAZ4)
  a di-trans,poly-cis-dolichyl diphosphate + H2O = a di-trans,poly-cis-dolichyl phosphate + phosphate + H(+) [RHEA:14385]
Member: dolichyl-phosphate-mannose--protein mannosyltransferase (EC 2.4.1.109). Genes: AGLY_011745 (A0A6G0TB33), AGLY_007986 (A0A6G0TMC1), AGLY_002835 (A0A6G0U1H6), AGLY_003050 (A0A6G0U3D6)
  a di-trans,poly-cis-dolichyl beta-D-mannosyl phosphate + L-seryl-[protein] = 3-O-(alpha-D-mannosyl)-L-seryl-[protein] + a di-trans,poly-cis-dolichyl phosphate + H(+) [RHEA:17377]
  a di-trans,poly-cis-dolichyl beta-D-mannosyl phosphate + L-threonyl-[protein] = 3-O-(alpha-D-mannosyl)-L-threonyl-[protein] + a di-trans,poly-cis-dolichyl phosphate + H(+) [RHEA:53396]
Member: dolichyl-phosphate beta-D-mannosyltransferase (EC 2.4.1.83). Genes: AGLY_011652 (A0A6G0TAT8)
  a di-trans,poly-cis-dolichyl phosphate + GDP-alpha-D-mannose = a di-trans,poly-cis-dolichyl beta-D-mannosyl phosphate + GDP [RHEA:21184]
Member: dolichyl-diphosphooligosaccharide--protein glycotransferase (EC 2.4.99.18). Genes: AGLY_007559 (A0A6G0TMJ3), AGLY_005381 (A0A6G0TW54)
  a di-trans,poly-cis-dolichyl diphosphooligosaccharide + L-asparaginyl-[protein] = N(4)-(oligosaccharide-(1->4)-N-acetyl-beta-D-glucosaminyl-(1->4)-N-acetyl-beta-D-glucosaminyl)-L-asparaginyl-[protein] + a di-trans,poly-cis-dolichyl diphosphate + H(+) [RHEA:22980]
Member: galactosylgalactosylxylosylprotein 3-beta-glucuronosyltransferase (EC 2.4.1.135). Genes: AGLY_012386 (A0A6G0TB90), AGLY_003512 (A0A6G0TZW6), AGLY_000132 (A0A6G0U737)
  3-O-(beta-D-galactosyl-(1->3)-beta-D-galactosyl-(1->4)-beta-D-xylosyl)-L-seryl-[protein] + UDP-alpha-D-glucuronate = 3-O-(beta-D-GlcA-(1->3)-beta-D-Gal-(1->3)-beta-D-Gal-(1->4)-beta-D-Xyl)-L-seryl-[protein] + UDP + H(+) [RHEA:24168]
Member: GDP-Man:Man2GlcNAc2-PP-dolichol alpha-1,6-mannosyltransferase (EC 2.4.1.257); GDP-Man:Man1GlcNAc2-PP-dolichol alpha-1,3-mannosyltransferase (EC 2.4.1.132). Genes: AGLY_014585 (A0A6G0T2G0)
  an alpha-D-Man-(1->3)-beta-D-Man-(1->4)-beta-D-GlcNAc-(1->4)-alpha-D-GlcNAc-diphospho-di-trans,poly-cis-dolichol + GDP-alpha-D-mannose = an alpha-D-Man-(1->3)-[alpha-D-Man-(1->6)]-beta-D-Man-(1->4)-beta-D-GlcNAc-(1->4)-alpha-D-GlcNAc-diphospho-di-trans,poly-cis-dolichol + GDP + H(+) [RHEA:29519]
  a beta-D-Man-(1->4)-beta-D-GlcNAc-(1->4)-alpha-D-GlcNAc-diphospho-di-trans,poly-cis-dolichol + GDP-alpha-D-mannose = an alpha-D-Man-(1->3)-beta-D-Man-(1->4)-beta-D-GlcNAc-(1->4)-alpha-D-GlcNAc-diphospho-di-trans,poly-cis-dolichol + GDP + H(+) [RHEA:29515]
Member: GDP-Man:Man3GlcNAc2-PP-dolichol alpha-1,2-mannosyltransferase (EC 2.4.1.131). Genes: AGLY_006463 (A0A6G0TR39)
  an alpha-D-Man-(1->3)-[alpha-D-Man-(1->6)]-beta-D-Man-(1->4)-beta-D-GlcNAc-(1->4)-alpha-D-GlcNAc-diphospho-di-trans,poly-cis-dolichol + 2 GDP-alpha-D-mannose = an alpha-D-Man-(1->2)-alpha-D-Man-(1->2)-alpha-D-Man-(1->3)-[alpha-D-Man-(1->6)]-beta-D-Man-(1->4)-beta-D-GlcNAc-(1->4)-alpha-D-GlcNAc-diphospho-di-trans,poly-cis-dolichol + 2 GDP + 2 H(+) [RHEA:29523]
Member: dolichyl-P-Man:Man7GlcNAc2-PP-dolichol alpha-1,6-mannosyltransferase (EC 2.4.1.260). Genes: AGLY_001809 (A0A6G0U5R8)
  an alpha-D-Man-(1->2)-alpha-D-Man-(1->2)-alpha-D-Man-(1->3)-[alpha-D-Man-(1->2)-alpha-D-Man-(1->3)-alpha-D-Man-(1->6)]-beta-D-Man-(1->4)-beta-D-GlcNAc-(1->4)-alpha-D-GlcNAc-diphospho-di-trans,poly-cis-dolichol + a di-trans,poly-cis-dolichyl beta-D-mannosyl phosphate = an alpha-D-Man-(1->2)-alpha-D-Man-(1->2)-alpha-D-Man-(1->3)-[alpha-D-Man-(1->2)-alpha-D-Man-(1->3)-[alpha-D-Man-(1->6)]-alpha-D-Man-(1->6)]-beta-D-Man-(1->4)-beta-D-GlcNAc-(1->4)-alpha-D-GlcNAc-diphospho-di-trans,poly-cis-dolichol + a di-trans,poly-cis-dolichyl phosphate + H(+) [RHEA:29535]
Member. Genes: AGLY_003643 (A0A6G0TYX6)
  3-O-[beta-D-Xyl-(1->4)-Rib-ol-P-Rib-ol-P-3-beta-D-GalNAc-(1->3)-beta-D-GlcNAc-(1->4)-(O-6-P-alpha-D-Man)]-Thr-[protein] + UDP-alpha-D-glucuronate = 3-O-[beta-D-GlcA-(1->3)-beta-D-Xyl-(1->4)-Rib-ol-P-Rib-ol-P-3-beta-D-GalNAc-(1->3)-beta-D-GlcNAc-(1->4)-(O-6-P-alpha-D-Man)]-Thr-[protein] + UDP + H(+) [RHEA:46860]
Member: polypeptide N-acetylgalactosaminyltransferase (EC 2.4.1.41). Genes: AGLY_011657 (A0A6G0TBF5), AGLY_004694 (A0A6G0TUP2)
  L-threonyl-[protein] + UDP-N-acetyl-alpha-D-galactosamine = a 3-O-[N-acetyl-alpha-D-galactosaminyl]-L-threonyl-[protein] + UDP + H(+) [RHEA:52424]
  L-seryl-[protein] + UDP-N-acetyl-alpha-D-galactosamine = a 3-O-[N-acetyl-alpha-D-galactosaminyl]-L-seryl-[protein] + UDP + H(+) [RHEA:23956]
Member: ditrans,polycis-polyprenyl diphosphate synthase [(2E,6E)-farnesyl diphosphate specific] (EC 2.5.1.87). Genes: AGLY_011178 (A0A6G0TCP9)
  n isopentenyl diphosphate + (2E,6E)-farnesyl diphosphate = a di-trans,poly-cis-polyprenyl diphosphate + n diphosphate [RHEA:53008]
Member: dolichyl-phosphate-mannose--protein mannosyltransferase (EC 2.4.1.109). Genes: AGLY_014556 (A0A6G0T3Q1)
  a di-trans,poly-cis-dolichyl beta-D-mannosyl phosphate + L-threonyl-[protein] = 3-O-(alpha-D-mannosyl)-L-threonyl-[protein] + a di-trans,poly-cis-dolichyl phosphate + H(+) [RHEA:53396]
  a di-trans,poly-cis-dolichyl beta-D-mannosyl phosphate + L-seryl-[protein] = 3-O-(alpha-D-mannosyl)-L-seryl-[protein] + a di-trans,poly-cis-dolichyl phosphate + H(+) [RHEA:17377]
Member. Genes: AGLY_015200 (A0A6G0T1M0)
  3-O-(alpha-D-mannosyl)-L-threonyl-[protein] + UDP-N-acetyl-alpha-D-glucosamine = 3-O-(N-acetyl-beta-D-glucosaminyl-(1->2)-alpha-D-mannosyl)-L-threonyl-[protein] + UDP + H(+) [RHEA:54128]
Member. Genes: AGLY_006210 (A0A6G0TQF0)
  N(4)-(alpha-D-Man-(1->2)-alpha-D-Man-(1->2)-alpha-D-Man-(1->3)-[alpha-D-Man-(1->2)-alpha-D-Man-(1->3)-[alpha-D-Man-(1->2)-alpha-D-Man-(1->6)]-alpha-D-Man-(1->6)]-beta-D-Man-(1->4)-beta-D-GlcNAc-(1->4)-beta-D-GlcNAc)-L-asparaginyl-[protein] (N-glucan mannose isomer 9A1,2,3B1,2,3) + UDP-alpha-D-glucose = N(4)-(alpha-D-Glc-(1->3)-alpha-D-Man-(1->2)-alpha-D-Man-(1->2)-alpha-D-Man-(1->3)-[alpha-D-Man-(1->2)-alpha-D-Man-(1->3)-[alpha-D-Man-(1->2)-alpha-D-Man-(1->6)]-alpha-D-Man-(1->6)]-beta-D-Man-(1->4)-beta-D-GlcNAc-(1->4)-beta-D-GlcNAc)-L-asparaginyl-[protein] + UDP + H(+) [RHEA:61304]
Member: peptide-O-fucosyltransferase (EC 2.4.1.221). Genes: AGLY_011877 (A0A6G0TC26)
  L-seryl-[protein] + GDP-beta-L-fucose = 3-O-(alpha-L-fucosyl)-L-seryl-[protein] + GDP + H(+) [RHEA:63644]
  L-threonyl-[protein] + GDP-beta-L-fucose = 3-O-(alpha-L-fucosyl)-L-threonyl-[protein] + GDP + H(+) [RHEA:70491]
Member: polyprenal reductase (EC 1.3.1.94). Genes: AGLY_012521 (A0A6G0T976)
  a di-trans,poly-cis-dolichal + NADP(+) = a di-trans,poly-cis-polyprenal + NADPH + H(+) [RHEA:80727]
Other members. Genes: AGLY_014626 (A0A6G0T1R0), AGLY_014862 (A0A6G0T2S9), AGLY_014968 (A0A6G0T3D1), AGLY_014512 (A0A6G0T3V7), AGLY_011209 (A0A6G0TF10), AGLY_011299 (A0A6G0TF98), AGLY_008464 (A0A6G0TKH0), AGLY_007859 (A0A6G0TND9), AGLY_006195 (A0A6G0TTK0), AGLY_005781 (A0A6G0TTS8), AGLY_005697 (A0A6G0TTY7), AGLY_006018 (A0A6G0TUV7), AGLY_004869 (A0A6G0TW11), AGLY_003667 (A0A6G0TYV0), AGLY_002030 (A0A6G0U4U8), AGLY_001578 (A0A6G0U709), AGLY_000017 (A0A6G0U8C7), AGLY_000027 (A0A6G0U8D7), AGLY_001100 (A0A6G0U9C8)

Pathway: protein glycosylation (protein modification) in Aphis glycines.
